Oxidative phosphorylation in Lederbergia galactosidilytica

Class: Energy metabolism. Proteins placed by automatic annotation (unreviewed entries).

Member: cytochrome-c oxidase (EC 7.1.1.9). Genes: ABB05_07130 (A0A177ZYI1)
  4 Fe(II)-[cytochrome c] + O2 + 8 H(+)(in) = 4 Fe(III)-[cytochrome c] + 2 H2O + 4 H(+)(out) [RHEA:11436]
